Tetrahydrofolate biosynthesis in Acetobacter senegalensis

Class: Cofactor biosynthesis. Proteins placed by automatic annotation (unreviewed entries).

Sub-pathway: 2-amino-4-hydroxy-6-hydroxymethyl-7,8-dihydropteridine diphosphate from 7,8-dihydroneopterin triphosphate
Step 3 of 4: dihydroneopterin aldolase (EC 4.1.2.25). Genes: folB (ASN_1561, A0A0U5ETT4)
  7,8-dihydroneopterin = 6-hydroxymethyl-7,8-dihydropterin + glycolaldehyde [RHEA:10540]

Sub-pathway: 7,8-dihydrofolate from 2-amino-4-hydroxy-6-hydroxymethyl-7,8-dihydropteridine diphosphate and 4-aminobenzoate
Step 1 of 2: dihydropteroate synthase (EC 2.5.1.15). Genes: folP (ASN_1706, A0A0U5EZD6)
  (7,8-dihydropterin-6-yl)methyl diphosphate + 4-aminobenzoate = 7,8-dihydropteroate + diphosphate [RHEA:19949]
Step 2 of 2: tetrahydrofolate synthase (EC 6.3.2.17); dihydrofolate synthase (EC 6.3.2.12). Genes: folC (ASN_1717, A0A0U5EY95)
  (6S)-5,6,7,8-tetrahydrofolyl-(gamma-L-Glu)(n) + L-glutamate + ATP = (6S)-5,6,7,8-tetrahydrofolyl-(gamma-L-Glu)(n+1) + ADP + phosphate + H(+) [RHEA:10580]
  7,8-dihydropteroate + L-glutamate + ATP = 7,8-dihydrofolate + ADP + phosphate + H(+) [RHEA:23584]
  10-formyltetrahydrofolyl-(gamma-L-Glu)(n) + L-glutamate + ATP = 10-formyltetrahydrofolyl-(gamma-L-Glu)(n+1) + ADP + phosphate + H(+) [RHEA:51904]
  (6R)-5,10-methylenetetrahydrofolyl-(gamma-L-Glu)(n) + L-glutamate + ATP = (6R)-5,10-methylenetetrahydrofolyl-(gamma-L-Glu)(n+1) + ADP + phosphate + H(+) [RHEA:51912]

Not placed at a step:
Other members. Genes: folK (ASN_2847, A0A0U5EWH1)
